Glycine, serine and threonine metabolism - Spiroplasma floricola
KEGG pathway sfz00260
Organism: Spiroplasma floricola (Prokaryotes > Bacteria > Mycoplasmatota > Spiroplasma)
Genes are placed on KEGG's reference pathway by orthology. The organism may not use every step.
Class: Metabolism > Amino acid metabolism

[Reactions]
* Glycine <=> L-Serine. 5,10-Methylenetetrahydrofolate + Glycine + H2O <=> Tetrahydrofolate + L-Serine (R00945, EC 2.1.2.1). Catalysed by glycine hydroxymethyltransferase: glyA (SFLOR_v1c00430).
* L-Serine => Pyruvate. L-Serine <=> Pyruvate + Ammonia (R00220, EC 4.3.1.19). Catalysed by threonine dehydratase: ilvA (SFLOR_v1c04510).
* Dihydrolipoylprotein => Lipoylprotein. Dihydrolipoylprotein + NAD+ <=> Lipoylprotein + NADH + H+ (R03815, EC 1.8.1.4). Catalysed by dihydrolipoyl dehydrogenase: pdhD (SFLOR_v1c10610).
* L-Threonine => 2-Oxobutanoate. L-Threonine <=> 2-Oxobutanoate + Ammonia (R00996, EC 4.3.1.19). Catalysed by threonine dehydratase: ilvA.
* 2-Phospho-D-glycerate <=> 3-Phospho-D-glycerate (R01518, EC 5.4.2.12). Catalysed by 2,3-bisphosphoglycerate-independent phosphoglycerate mutase: gpmI (SFLOR_v1c01560).
